Target: Flnb
Organism: Mus musculus (translated from human by orthology)
Evidence: text mining, prediction, high-throughput screens or automatic expansion of pathway diagrams; not curated as such by hand
Identifier: Q80X90
Protein name: Filamin-B

Text-mined or predicted regulation:
Lck (Proto-oncogene tyrosine-protein kinase LCK) acts on Flnb [NetworKIN; PMID 17570479]
Prkcb (Protein kinase C beta type) acts on Flnb [NetworKIN; PMID 17570479]
Ar (Androgen receptor) regulates transcription of Flnb [HTRIdb, ReMap, DoRothEA confidence D; PMID 20610535]
Transcription factors without a cited paper, each regulates transcription of Flnb: Adnp, Arid3a, Arnt, Atf1, Atf3, Atf7, Cdx2, Creb1, Creb3, Crem, Eomes, Epas1, Esr2, Esrra, Fli1, Fosl1, Fosl2, Foxa2, Foxk2, Foxm1, Glyr1, Gm28047, Grhl2, Hhex, Hif1a, Hsf1, Ikzf1, Jun, Junb, Jund, Kdm5b, Klf4, Klf5, Klf6, Max, Meis2, Myb, Mybl2, Myc, Nanog, Ncoa1, Ncoa2, Nfe2, Nfe2l2, Nfic, Nfkb1, Nfkb2, Nr1h2, Nr2f1, Nr2f2, Nr2f6, Nr3c1, Pax8, Pbx2, Pgr, Pknox1, Pou5f1, Prdm1, Prox1, Rela, Relb, Runx1, Runx2, Runx3, Rxra, Satb1, Six2, Smad3, Snai2, Sox10, Sox13, Sox6, Sp1, Tal1, Tcf12, Tcf3, Tcf7, Tead4, Terf1, Terf2, Tfap4, Twist1, Usf1, Usf2, Vdr, Yy1, Zeb1, Zeb2, Zfp217, Zfp273, Zfp457, Zfp58, Zfp595, Zfp644, Zfp708, Zfp738, Zfp85, Znf143, Znf728, Znf750 [ReMap, DoRothEA confidence D]; Bhlhe40, Gata1, Mafb, Maff, Smad4, Srf [JASPAR, ReMap, DoRothEA confidence C]; Cebpa [HOCOMOCO, JASPAR, PAZAR, ReMap, DoRothEA confidence B]; Cebpb, Gata6, Mafk [HOCOMOCO, JASPAR, ReMap, DoRothEA confidence C]; Cebpd, Ebf1, Gata4, Hnf4g, Zfp384 [HOCOMOCO, ReMap, DoRothEA confidence C]; Ctcf [ENCODE-proximal, PAZAR, DoRothEA confidence D]; E2f1, E2f4, Egr1, Mitf, Sox2, Stat1 [PAZAR, DoRothEA confidence D]; Erg [ARACNe-GTEx, ReMap, DoRothEA confidence C]; Esr1, Ets1, Fos, Foxa1, Hnf4a, Spi1, Tfap2c [PAZAR, ReMap, DoRothEA confidence B]; Gata2 [JASPAR, PAZAR, ReMap, DoRothEA confidence B]; Gata3 [HOCOMOCO, PAZAR, ReMap, DoRothEA confidence B]; Gtf2b, Rad21 [ENCODE-proximal]
Phosphorylation at Tyr2502 by Lck [KEA; PMID 17570479]